Fe-Mo cofactor biosynthesis in Ruminiclostridium herbifermentans

Class: Cofactor biosynthesis. Proteins placed by automatic annotation (unreviewed entries).

Other members. Genes: EHE19_009465 (A0A4U7JLU0), nifE (EHE19_001265, A0A4V6ENY7)
